EMBL GEMs Wenyingzhuangia marina DSM 100572: Lipopolysaccharide Biosynthesis / Recycling
Organism: Wenyingzhuangia marina DSM 100572
16 reactions and 13 genes.
The model file names no subsystems; reactions are grouped by the subsystem or pathway that their identifiers have in BiGG, VMH, KEGG or MetaCyc, so a group may be only a fragment of its pathway.

1. 3-deoxy -D-manno-octulosonic -acid 8-phosphate synthase, EC 2.5.1.55
   D-Arabinose 5-phosphate + H2O + Phosphoenolpyruvate -> 3-Deoxy-D-manno-octulosonate 8-phosphate + Phosphate  (cytosol)
   Genes: WP_073118233.1

2. 3-deoxy-manno-octulosonate-8-phosphatase, EC 3.1.3.45
   H2O + 3-Deoxy-D-manno-octulosonate 8-phosphate -> 3-Deoxy-D-manno-2-octulosonate + Phosphate  (cytosol)
   Genes: WP_073118903.1

3. 3-deoxy-manno-octulosonate cytidylyltransferase, EC 2.7.7.38
   CTP + 3-Deoxy-D-manno-2-octulosonate -> CMP-3-deoxy-D-manno-octulosonate + Diphosphate  (cytosol)
   Genes: WP_073118926.1

4. 3-deoxy-D-manno-octulosonic acid transferase, EC 2.4.99.12
   CMP-3-deoxy-D-manno-octulosonate + 2,3,2'3'-Tetrakis(beta-hydroxymyristoyl)-D-glucosaminyl-1,6-beta-D-glucosamine 1,4'-bisphosphate -> CMP + H+ + KDO-lipid IV(A)  (cytosol)
   Genes: WP_073118180.1

5. 3-deoxy-D-manno-octulosonic acid transferase, EC 2.4.99.13
   CMP-3-deoxy-D-manno-octulosonate + KDO-lipid IV(A) -> CMP + H+ + KDO(2)-lipid IV(A)  (cytosol)
   Genes: WP_073118180.1

6. Endotoxin Synthesis (lauroyl transferase), EC 2.3.1.241
   Dodecanoyl-ACP (n-C12:0ACP) + KDO(2)-lipid IV(A) -> Acyl carrier protein + KDO(2)-lipid IV(A) with laurate  (cytosol)
   Genes: WP_073119503.1

7. UDP-N-acetylglucosamine acyltransferase, EC 2.3.1.129
   (R)-3-Hydroxytetradecanoyl-[acyl-carrier protein] + UDP-N-acetyl-D-glucosamine <-> Acyl carrier protein + UDP-3-O-(3-hydroxytetradecanoyl)-N-acetylglucosamine  (cytosol)
   Genes: WP_073119905.1

8. UDP-3-O-acetylglucosamine deacetylase, EC 3.5.1.108
   H2O + UDP-3-O-(3-hydroxytetradecanoyl)-N-acetylglucosamine -> Acetate + UDP-3-O-(3-hydroxytetradecanoyl)-D-glucosamine  (cytosol)
   Genes: WP_073119903.1

9. UDP-3-O-(3-hydroxymyristoyl)glucosamine acyltransferase, EC 2.3.1.191
   (R)-3-Hydroxytetradecanoyl-[acyl-carrier protein] + UDP-3-O-(3-hydroxytetradecanoyl)-D-glucosamine -> Acyl carrier protein + H+ + UDP-2,3-bis(3-hydroxytetradecanoyl)glucosamine  (cytosol)
   Genes: WP_073119900.1

10. Lipid A disaccaride synthase, EC 2.4.1.182
   2,3-Bis(3-hydroxytetradecanoyl)-beta-D-glucosaminyl 1-phosphate + UDP-2,3-bis(3-hydroxytetradecanoyl)glucosamine -> H+ + Lipid A Disaccharide + UDP  (cytosol)
   Genes: WP_073121483.1

11. Tetraacyldisaccharide 4'kinase, EC 2.7.1.130
   ATP + Lipid A Disaccharide -> ADP + H+ + 2,3,2'3'-Tetrakis(beta-hydroxymyristoyl)-D-glucosaminyl-1,6-beta-D-glucosamine 1,4'-bisphosphate  (cytosol)
   Genes: WP_073119817.1

12. UDP-sugar hydrolase, EC 3.6.1.54
   H2O + UDP-2,3-bis(3-hydroxytetradecanoyl)glucosamine -> 2 H+ + 2,3-Bis(3-hydroxytetradecanoyl)-beta-D-glucosaminyl 1-phosphate + UMP  (cytosol)
   Genes: WP_073118097.1

13. Endotoxin Synthesis (myristoyl transferase), EC 2.3.1.243
   KDO(2)-lipid IV(A) with laurate + Myristoyl-ACP (n-C14:0ACP) -> Acyl carrier protein + KDO(2)-lipid (A)  (cytosol)

14. Lipid A transport via ABC system (periplasm)
   ATP [cytosol] + H2O [cytosol] + KDO(2)-lipid (A) [cytosol] -> ADP [cytosol] + H+ [cytosol] + Phosphate [cytosol] + KDO(2)-lipid (A) [periplasm]
   Genes: WP_073119698.1 or WP_073122176.1

15. Phosphoethanolamine transferase (c-C16:1)
   KDO(2)-lipid (A) + Phosphatidylethanolamine (dioctadec-11-enoyl, n-C18:1) -> 1,2-Diacyl-sn-glycerol (dioctadec-11-enoyl, n-C18:1) + Phosphoethanolamine KDO(2)-lipid (A)  (periplasm)

16. Phosphoethanolamine lipid A transport via vector (periplasm to extracellular)
   Phosphoethanolamine KDO(2)-lipid (A) [periplasm] -> Phosphoethanolamine KDO(2)-lipid (A) [extracellular space]

Genes: WP_073119503.1, WP_073118926.1, WP_073118903.1, WP_073118233.1, WP_073119698.1, WP_073122176.1, WP_073121483.1, WP_073118180.1, WP_073119817.1, WP_073119900.1, WP_073119905.1, WP_073119903.1, WP_073118097.1